Organism: Cupriavidus alkaliphilus. Proteins placed by automatic annotation (unreviewed entries).

Sub-pathway: D-glyceraldehyde 3-phosphate and glycerone phosphate from D-glucose
Step 2 of 4: glucose-6-phosphate isomerase (EC 5.3.1.9). Genes: pgi (FHX61_002501, A0A7W4VB73), pgi (FHX61_005416, A0A7W4VGV1)
  alpha-D-glucose 6-phosphate = beta-D-fructose 6-phosphate [RHEA:11816]
Step 4 of 4: fructose-bisphosphate aldolase (EC 4.1.2.13). Genes: FHX61_004209 (A0A7W4VDF1)
  beta-D-fructose 1,6-bisphosphate = D-glyceraldehyde 3-phosphate + dihydroxyacetone phosphate [RHEA:14729]

Sub-pathway: D-glyceraldehyde 3-phosphate from glycerone phosphate
Step 1 of 1: triose-phosphate isomerase (EC 5.3.1.1). Genes: tpiA (FHX61_002988, A0A7W4VCE7)
  D-glyceraldehyde 3-phosphate = dihydroxyacetone phosphate [RHEA:18585]

Sub-pathway: pyruvate from D-glyceraldehyde 3-phosphate
Step 2 of 5: phosphoglycerate kinase (EC 2.7.2.3). Genes: pgk (FHX61_003380, A0A7W4YSQ9)
  (2R)-3-phosphoglycerate + ATP = (2R)-3-phospho-glyceroyl phosphate + ADP [RHEA:14801]
Step 3 of 5: phosphoglycerate mutase (2,3-diphosphoglycerate-dependent) (EC 5.4.2.11); phosphoglycerate mutase (2,3-diphosphoglycerate-independent) (EC 5.4.2.12). Genes: gpmA (FHX61_005673, A0A1C3U7A5)
  (2R)-2-phosphoglycerate = (2R)-3-phosphoglycerate [RHEA:15901]
Step 4 of 5: phosphopyruvate hydratase (EC 4.2.1.11). Genes: eno (FHX61_002844, A0A7W4Y6Z5)
  (2R)-2-phosphoglycerate = phosphoenolpyruvate + H2O [RHEA:10164]
Step 5 of 5: pyruvate kinase (EC 2.7.1.40). Genes: FHX61_005511 (A0A1C3W094), FHX61_003379 (A0A7W4VBU8)
  pyruvate + ATP = phosphoenolpyruvate + ADP + H(+) [RHEA:18157]

Not placed at a step:
Other members. Genes: FHX61_003378 (A0A7W4VD08)

Pathway: glycolysis (carbohydrate degradation) in Cupriavidus alkaliphilus.
